A KEGG organism pathway
Organism: Borreliella kurtenbachii (Prokaryotes > Bacteria > Spirochaetota > Borreliella)
Genes are placed on KEGG's reference pathway by orthology. The organism may not use every step.
Only part of this genome's gene assignments is listed here.

Reactions
* Carbamoyl phosphate => L-Citrulline. Carbamoyl phosphate + L-Ornithine <=> Orthophosphate + L-Citrulline (R01398, EC 2.1.3.3). Catalysed by ornithine carbamoyltransferase: argF (QIA22_04820).
* L-Arginine <=> L-Citrulline. L-Arginine + H2O <=> L-Citrulline + Ammonia (R00552, EC 3.5.3.6). Catalysed by arginine deiminase: arcA (QIA22_04815).

The pathway described above: Arginine biosynthesis - Borreliella kurtenbachii
KEGG pathway bku00220
Class: Metabolism > Amino acid metabolism
